Organism: Mus musculus

Inferred computationally, by protein orthology, from the curated human pathway; names of forms and residue numbers follow that pathway's proteins.

Steps (the source gives no order):

Step 1: MMP2, MMP9 cleave SCUBE3
Reaction: SCUBE3 -> SCUBE3(21-?) + SCUBE3(?-993)
Takes place in: plasma membrane
Enzyme or catalyst: MMP2, MMP9 [extracellular region], metalloendopeptidase activity (EC 3.4.24.-)
Where:
  MMP2, MMP9 = any of MMP9(107-707) (Mmp9), MMP2(110-660) (Mmp2)
Evidence (PubMed): 17442284, 21441952, 23420440, 15234972, 27815347

Step 2: Fibrillin 1, 2,(3) degradation by MMP2, 9, 12 and 13
Reaction: Fibrillin 1,2,(3) -> Cleaved fibrillin 1,2,(3)
Takes place in: extracellular region
Enzyme or catalyst: MMP2,9,12,13, metalloendopeptidase activity (EC 3.4.24.-)
Where:
  Fibrillin 1,2,(3) = any of Fibrillin-1, Fibrillin-2
  Cleaved fibrillin 1,2,(3) = any of Cleaved fibrillin-1, Cleaved fibrillin-2
  MMP2,9,12,13 = any of MMP2(110-660) (Mmp2), MMP12, MMP13, MMP9(107-707) (Mmp9)
Evidence (PubMed): 21784848, 8076699, 14962672, 10386589, 10229672, 22921888, 8120105, 15837522

Step 3: CAPN:4xCa2+:CAPNS cleave cytoskeletal proteins
Reaction: substrate protein for calpains -> 2 calpain-cleaved protein
Takes place in: cytosol
Enzyme or catalyst: CAPN:4xCa2+:CAPNS, calcium-dependent cysteine-type endopeptidase activity (EC 3.4.22.53, 3.4.22.52, 3.4.22.54)
Positive regulators: Ca2+
Inhibitors (-): CAST
Where:
  CAPN:4xCa2+:CAPNS = complex of calpain small subunits 1 and 2, CAPN:4xCa2+
  calpain small subunits 1 and 2 = any of CAPNS1, CAPNS2
  CAPN:4xCa2+ = complex of CAPN, 4 Ca2+
  CAPN = any of CAPN1, CAPN2, CAPN10, CAPN11, CAPN12, CAPN13, CAPN15, CAPN3, CAPN5, CAPN6, CAPN7, CAPN8, CAPN9
Evidence (PubMed): 21030783, 21670566, 21864727, 23035980, 12843408, 17608959

Step 4: MMP7 cleaves OPTC
Reaction: OPTC -> OPTC(33-87) + OPTC(115-332) + OPTC(88-114) + OPTC(20-32)
Takes place in: extracellular region
Enzyme or catalyst: MMP7(95-267) (Mmp7), metalloendopeptidase activity (EC 3.4.24.-)
Evidence (PubMed): 12951322, 18164633, 10749380, 10636917, 23845380, 24499526, 22669977, 22534113

Step 5: DCN (decorin) degradation by MMP14
Reaction: DCN -> DCN(31-?) + DCN(?-359)
Takes place in: extracellular region
Enzyme or catalyst: MMP14,TMPRSS6 [plasma membrane], metalloendopeptidase activity (EC 3.4.24.-)
Where:
  MMP14,TMPRSS6 = any of Mmp14, Tmprss6
Evidence (PubMed): 19571574

Step 6: MMP13 cleaves OPTC
Reaction: OPTC -> OPTC(115-332) + OPTC(20-114)
Takes place in: extracellular region
Enzyme or catalyst: MMP13, metalloendopeptidase activity (EC 3.4.24.-)
Evidence (PubMed): 12951322, 18164633, 10749380, 10636917, 23845380, 24499526, 22669977, 22534113

Step 7: HTRA1 hydrolyzes ACAN (Aggrecan)
Reaction: H2O + ACAN -> ACAN(17-375) + ACAN(376-2415)
Takes place in: extracellular region
Enzyme or catalyst: HTRA1 trimer, serine-type endopeptidase activity (EC 3.4.21.-)
Where:
  ACAN = any of KS(2),C4S-ACAN (Acan), KS(2),C6S-ACAN (Acan), KS(2),CSE-ACAN (Acan)
  KS(2),C4S-ACAN (Acan): with N4-(N-acetylamino)glucosyl-L-asparagine, O-xylosyl-L-serine
  KS(2),C6S-ACAN (Acan): with N4-(N-acetylamino)glucosyl-L-asparagine, O-xylosyl-L-serine
  KS(2),CSE-ACAN (Acan): with N4-(N-acetylamino)glucosyl-L-asparagine, O-xylosyl-L-serine
  ACAN(17-375) = any of KS(2),C4S-ACAN(17-392) (Acan), KS(2),C6S-ACAN(17-392) (Acan), KS(2),CSE-ACAN(17-392) (Acan)
  KS(2),C4S-ACAN(17-392) (Acan): with N4-(N-acetylamino)glucosyl-L-asparagine, O-xylosyl-L-serine
  KS(2),C6S-ACAN(17-392) (Acan): with N4-(N-acetylamino)glucosyl-L-asparagine, O-xylosyl-L-serine
  KS(2),CSE-ACAN(17-392) (Acan): with N4-(N-acetylamino)glucosyl-L-asparagine, O-xylosyl-L-serine
  ACAN(376-2415) = any of KS(2),C4S-ACAN(393-2530) (Acan), KS(2),C6S-ACAN(393-2530) (Acan), KS(2),CSE-ACAN(393-2530) (Acan)
  KS(2),C4S-ACAN(393-2530) (Acan): with N4-(N-acetylamino)glucosyl-L-asparagine, O-xylosyl-L-serine
  KS(2),C6S-ACAN(393-2530) (Acan): with N4-(N-acetylamino)glucosyl-L-asparagine, O-xylosyl-L-serine
  KS(2),CSE-ACAN(393-2530) (Acan): with N4-(N-acetylamino)glucosyl-L-asparagine, O-xylosyl-L-serine
  HTRA1 trimer = complex of 3 HTRA1
Evidence (PubMed): 14973287, 21297635, 19657146, 9852107

Step 8: Fibronectin degradation by MMP14
Reaction: Fibronectin matrix -> Cleaved fibronectin matrix
Takes place in: extracellular region
Enzyme or catalyst: Mmp14 [plasma membrane], metalloendopeptidase activity (EC 3.4.24.-)
Evidence (PubMed): 22159414, 15563605, 11867643, 21985969, 12388756

Step 9: MMP binding by alpha2-macroglobulin
Reaction: A2M tetramer + MMP1, 3, 13, (2, 7-12, 19) -> Alpha 2-macroglobulin:MMP1, 3, 13, (2, 7-12, 19)
Takes place in: extracellular region
Where:
  A2M tetramer = complex of 4 A2M
  MMP1, 3, 13, (2, 7-12, 19) = any of MMP1(100-469) (Mmp1b), MMP13, Mmp3, Homologues of MMP10, MMP11, MMP12, MMP19, MMP2(110-660) (Mmp2), MMP20, MMP7(95-267) (Mmp7), MMP8, MMP9(107-707) (Mmp9)
  Homologues of MMP10 = any of MMP10, MMP10 (Mmp3)
  Alpha 2-macroglobulin:MMP1, 3, 13, (2, 7-12, 19) = complex of A2M tetramer, MMP1, 3, 13, (2, 7-12, 19)
Evidence (PubMed): 4201304, 16405877, 6176834, 10415727, 2470748, 1698775, 12235282, 7559647, 9579544

Step 10: Fibrillin-1 degradation by MMP3, CTSK, CTSL2
Reaction: Fibrillin-1 -> Cleaved fibrillin-1
Takes place in: extracellular region
Enzyme or catalyst: MMP3, CTSK, CTSL2, serine-type endopeptidase activity (EC 3.4.21.-)
Where:
  MMP3, CTSK, CTSL2 = any of CTSK, Mmp3
Evidence (PubMed): 21784848, 10229672

Step 11: Fibrillin-1 degradation by MMP14
Reaction: Fibrillin-1 -> Cleaved fibrillin-1
Takes place in: extracellular region
Enzyme or catalyst: MMP14,TMPRSS6 [plasma membrane], metalloendopeptidase activity (EC 3.4.24.-)
Evidence (PubMed): 10229672, 15837522

Step 12: Brevican degradation by ADAMTS4, ADAMTS5
Reaction: C4S-BCAN -> C4S-BCAN(23-395) + C4S-BCAN(396-911)
Takes place in: extracellular region
Enzyme or catalyst: ADAMTS4, ADAMTS5, metalloendopeptidase activity (EC 3.4.24.-)
Where:
  C4S-BCAN: with O-xylosyl-L-serine
  C4S-BCAN(23-395): with O-xylosyl-L-serine
  C4S-BCAN(396-911): with O-xylosyl-L-serine
  ADAMTS4, ADAMTS5 = any of Adamts4, Adamts5
Evidence (PubMed): 10766023, 8144512, 9502798, 16133547, 10986281, 20142769, 10801887

Step 13: OPN (osteopontin) degradation by MMP3, MMP7
Reaction: SPP1 -> SPP1(?-314) + SPP1(17-?)
Takes place in: extracellular region
Enzyme or catalyst: MMP3, MMP7, metalloendopeptidase activity (EC 3.4.24.-)
Where:
  MMP3, MMP7 = any of Mmp3, MMP7(95-267) (Mmp7)
Evidence (PubMed): 11375993, 1676261

Step 14: Fibronectin degradation by MMP1, 3, 7, 12, 13, 19, CTSS
Reaction: Fibronectin matrix -> Cleaved fibronectin matrix
Takes place in: extracellular region
Enzyme or catalyst: MMP1, 3, 7, 12, 13, 19, CTSS, serine-type endopeptidase activity (EC 3.4.21.-)
Where:
  MMP1, 3, 7, 12, 13, 19, CTSS = any of MMP1(100-469) (Mmp1b), MMP12, MMP13, Mmp3, MMP7(95-267) (Mmp7), MMP19, CTSS
Evidence (PubMed): 7547873, 9065415, 2253219, 10809722, 7589259, 16825321, 22159414, 15563605, 8408046, 11867643, 2550050, 9115292, 2930500, 2548603, 12388756

Step 15: Elastin degradation by MMP14
Reaction: Elastin -> Cleaved elastin
Takes place in: extracellular region
Enzyme or catalyst: MMP14,TMPRSS6 [plasma membrane], metalloendopeptidase activity (EC 3.4.24.-)
Evidence (PubMed): 19010778

Step 16: Fibronectin degradation by CTSG
Reaction: Fibronectin matrix -> Cleaved fibronectin matrix
Takes place in: extracellular region
Enzyme or catalyst: CTSG [plasma membrane], serine-type endopeptidase activity (EC 3.4.21.-)
Evidence (PubMed): 7075587, 18835135, 6450204

Step 17: Brevican degradation by MMP1, 2, 3, 7,8,10,13,19
Reaction: C4S-BCAN -> C4S-BCAN(361-911) + C4S-BCAN(23-360)
Takes place in: extracellular region
Enzyme or catalyst: MMP1, 2, 3, 7,8,10,13,19, metalloendopeptidase activity (EC 3.4.24.-)
Where:
  C4S-BCAN(361-911): with O-xylosyl-L-serine
  C4S-BCAN(23-360): with O-xylosyl-L-serine
  MMP1, 2, 3, 7,8,10,13,19 = any of MMP1(100-469) (Mmp1b), MMP2(110-660) (Mmp2), Mmp3, MMP7(95-267) (Mmp7), MMP8, Homologues of MMP10, MMP13, MMP19
Evidence (PubMed): 10766023, 8144512, 9502798, 10986281, 16133547, 20142769, 10801887

Step 18: DCN is cleaved by MMP2, 3 and 7
Reaction: DCN -> DCN(31-?) + DCN(?-359)
Takes place in: extracellular region
Enzyme or catalyst: MMP2, MMP3, MMP7, metalloendopeptidase activity (EC 3.4.24.-)
Where:
  MMP2, MMP3, MMP7 = any of MMP2(110-660) (Mmp2), Mmp3, MMP7(95-267) (Mmp7)
Evidence (PubMed): 11102752, 10913155, 6439184, 21789315, 1544908, 9148753, 9252349, 9988678

Step 19: Fibronectin degradation by ADAM8
Reaction: Fibronectin matrix -> Cleaved fibronectin matrix Ala(271)/Val(272)
Takes place in: extracellular region
Enzyme or catalyst: ADAM8 [plasma membrane], serine-type endopeptidase activity (EC 3.4.21.-)
Evidence (PubMed): 16948117, 19714641

Step 20: Basigin binds Matrix metalloproteinase-1
Reaction: BSG [plasma membrane] + MMP1(100-469) (Mmp1b) [extracellular region] -> BSG:MMP1(100-469) [plasma membrane]
Where:
  BSG:MMP1(100-469) = complex of BSG, MMP1(100-469) (Mmp1b)
Evidence (PubMed): 10706100

Step 21: E-cadherin degradation by MMP9, KLK7
Reaction: CDH1(155-882):Ca2+ dimer -> E-cadherin strand dimer fragment 155-700 + E-cadherin strand dimer fragment 701-882
Takes place in: plasma membrane
Enzyme or catalyst: MMP9, KLK7 [extracellular region], metalloendopeptidase activity (EC 3.4.24.-)
Where:
  CDH1(155-882):Ca2+ dimer = complex of 2 CDH1(155-882) (Cdh1), 10 Ca2+
  E-cadherin strand dimer fragment 155-700 = complex of 2 CDH1(155-700) (Cdh1), 5 Ca2+
  E-cadherin strand dimer fragment 701-882 = complex of 2 CDH1(701-882) (Cdh1), 5 Ca2+
  MMP9, KLK7 = any of MMP9(107-707) (Mmp9), KLK7
Evidence (PubMed): 17332331, 2007622, 15561586, 21422226, 18434311, 12584255, 11964443, 11953314, 8608588, 17093058, 12393869, 8058792, 11112695, 11928810, 12600316, 12716934, 11076937, 16293110, 17354228, 15519846, 18726070, 15958533, 16564015, 12456712

Step 22: E-cadherin degradation by ADAM10, ADAM15
Reaction: CDH1(155-882):Ca2+ dimer -> E-cadherin strand dimer fragment 155-700 + E-cadherin strand dimer fragment 701-882
Takes place in: plasma membrane
Enzyme or catalyst: ADAM10, ADAM15, metalloendopeptidase activity (EC 3.4.24.-)
Where:
  ADAM10, ADAM15 = any of ADAM10, ADAM15
Evidence (PubMed): 2007622, 17332331, 15561586, 18434311, 21422226, 12584255, 11964443, 11953314, 8608588, 17093058, 12393869, 8058792, 11112695, 11928810, 12600316, 12716934, 11076937, 16293110, 17354228, 15519846, 18726070, 15958533, 16564015, 12456712

Step 23: MMP2 cleaves OPTC
Reaction: OPTC -> OPTC(115-332) + OPTC(88-114) + OPTC(20-87)
Takes place in: extracellular region
Enzyme or catalyst: MMP2(110-660) (Mmp2), metalloendopeptidase activity (EC 3.4.24.-)
Evidence (PubMed): 12951322, 18164633, 10749380, 10636917, 23845380, 24499526, 22669977, 22534113

Step 24: SCUBE1, SCUBE3 oligomerize
Reaction: SCUBE1,SCUBE3 -> SCUBE1,SCUBE3 polymer, SCUBE3 polymer
Takes place in: plasma membrane
Where:
  SCUBE1,SCUBE3 = any of SCUBE1, SCUBE3
  SCUBE1,SCUBE3 polymer, SCUBE3 polymer = any of SCUBE3 polymer, SCUBE1,SCUBE3 polymer
Evidence (PubMed): 15234972

Step 25: MMP2, MMP7, MMP9 bind CD44
Reaction: CD44 [plasma membrane] + MMP2, MMP7, MMP9 [extracellular region] -> CD44:MMP2, MMP7, MMP9 [plasma membrane]
Where:
  MMP2, MMP7, MMP9 = any of MMP2(110-660) (Mmp2), MMP7(95-267) (Mmp7), MMP9(107-707) (Mmp9)
  CD44:MMP2, MMP7, MMP9 = complex of CD44, MMP2, MMP7, MMP9
Evidence (PubMed): 11872628, 10652271, 35406619, 16380641, 16631740, 11825873, 28564597, 1707285, 17912438

Step 26: NID1 degradation by MMP19
Reaction: NID1 -> NID1(29-?) + NID1(?-1247)
Takes place in: extracellular region
Enzyme or catalyst: MMP19, metalloendopeptidase activity (EC 3.4.24.-)
Evidence (PubMed): 19355968, 9461298, 8223643, 10809722, 9115292, 8380588

Step 27: Elastin degradation by elastin-degrading extracellular proteinases
Reaction: Elastin -> Cleaved elastin
Takes place in: extracellular region
Enzyme or catalyst: Elastin-degrading extracellular proteinases, serine-type endopeptidase activity (EC 3.4.21.-)
Where:
  Elastin-degrading extracellular proteinases = any of Homologues of MMP10, Mmp3, ELANE, MMP12, MMP2(110-660) (Mmp2), MMP7(95-267) (Mmp7), MMP9(107-707) (Mmp9)
Evidence (PubMed): 1649600, 6153274, 18334288, 19010778, 8226919, 2550050, 7977651, 20345904

Participating genes (sub-pathways included) (86): A2m, Acan, Adam10, Adam15, Adam8, Adamts4, Adamts5, Bcan, Bsg, Capn1, Capn10, Capn11, Capn12, Capn13, Capn15, Capn2, Capn3, Capn5, Capn6, Capn7, Capn8, Capn9, Capns1, Capns2, Cast, Cd44, Cdh1, Cma1, Col12a1, Col13a1, Col15a1, Col18a1, Col19a1, Col25a1, Col26a1, Ctrb1, Ctsb, Ctsd, Ctsg, Ctsk, Ctsl, Ctss, Dcn, Elane, Furin, Htra1, Klk7, Klkb1, Mmp10, Mmp11, Mmp12, Mmp13, Mmp14, Mmp15, Mmp16, Mmp17, Mmp19, Mmp1b, Mmp2, Mmp20, Mmp24, Mmp25, Mmp3, Mmp7, Mmp8, Mmp9, Nid1, Optc, Phykpl, Plg, Prss1, Prss1l, Prss2, Prss3, Prss3l, Scube1, Scube3, Spock3, Spp1, Timp1, Timp2, Tmprss6, Tpsb2, Try10, Try4, Try5

These steps make up the pathway: Degradation of the extracellular matrix
Reactome R-MMU-1474228; GO: extracellular matrix disassembly (GO:0022617)

Parent pathway: Extracellular matrix organization
Sub-pathways:
- Activation of Matrix Metalloproteinases
- Collagen degradation

Evidence (PubMed): 16405877, 21917992, 21087458, 12801404, 12730128, 7583637, 2164689